Pathway: Terpenoid backbone biosynthesis - Scandinavium goeteborgense
KEGG pathway sgoe00900
Organism: Scandinavium goeteborgense (Prokaryotes > Bacteria > Enterobacteria > Scandinavium)
Derived from the reference map by orthology, which does not show that the pathway is active here.
Class: Metabolism > Metabolism of terpenoids and polyketides

Terpenoids, also known as isoprenoids, are a large class of natural products consisting of isoprene (C5) units. There are two biosynthetic pathways, the mevalonate pathway and the non-mevalonate pathway or the MEP/DOXP pathway, for the terpenoid building blocks: isopentenyl diphosphate (IPP) and dimethylallyl diphosphate (DMAPP). The action of prenyltransferases then generates higher-order building blocks: geranyl diphosphate (GPP), farsenyl diphosphate (FPP), and geranylgeranyl diphosphate (GGPP), which are the precursors of monoterpenoids (C10), sesquiterpenoids (C15), and diterpenoids (C20), respectively. Condensation of these building blocks gives rise to the precursors of sterols (C30) and carotenoids (C40). The MEP/DOXP pathway is absent in higher animals and fungi, but in green plants the MEP/DOXP and mevalonate pathways co-exist in separate cellular compartments. The MEP/DOXP pathway, operating in the plastids, is responsible for the formation of essential oil monoterpenes and linalyl acetate, some sesquiterpenes, diterpenes, and carotenoids and phytol. The mevalonate pathway, operating in the cytosol, gives rise to triterpenes, sterols, and most sesquiterpenes.

## C5 isoprenoid biosynthesis, non-mevalonate pathway (module M00096, complete in this genome)
1) D-Glyceraldehyde 3-phosphate + Pyruvate <=> 1-Deoxy-D-xylulose 5-phosphate. Pyruvate + D-Glyceraldehyde 3-phosphate <=> 1-Deoxy-D-xylulose 5-phosphate + CO2 (R05636, EC 2.2.1.7). Catalysed by 1-deoxy-D-xylulose-5-phosphate synthase: dxs (A8O29_017890).
2) 1-Deoxy-D-xylulose 5-phosphate => 2-C-Methyl-D-erythritol 4-phosphate. 2-C-Methyl-D-erythritol 4-phosphate + NADP+ <=> 1-Deoxy-D-xylulose 5-phosphate + NADPH + H+ (R05688, EC 1.1.1.267). Catalysed by 1-deoxy-D-xylulose-5-phosphate reductoisomerase: ispC (A8O29_018735).
3) 2-C-Methyl-D-erythritol 4-phosphate => 4-(Cytidine 5'-diphospho)-2-C-methyl-D-erythritol. 2-C-Methyl-D-erythritol 4-phosphate + CTP <=> 4-(Cytidine 5'-diphospho)-2-C-methyl-D-erythritol + Diphosphate (R05633, EC 2.7.7.60). Catalysed by 2-C-methyl-D-erythritol 4-phosphate cytidylyltransferase: ispD (A8O29_005065).
4) 4-(Cytidine 5'-diphospho)-2-C-methyl-D-erythritol => 2-Phospho-4-(cytidine 5'-diphospho)-2-C-methyl-D-erythritol. 4-(Cytidine 5'-diphospho)-2-C-methyl-D-erythritol + ATP <=> 2-Phospho-4-(cytidine 5'-diphospho)-2-C-methyl-D-erythritol + ADP (R05634, EC 2.7.1.148). Catalysed by 4-diphosphocytidyl-2-C-methyl-D-erythritol kinase: ispE (A8O29_009845).
5) 2-Phospho-4-(cytidine 5'-diphospho)-2-C-methyl-D-erythritol => 2-C-Methyl-D-erythritol 2,4-cyclodiphosphate. 2-Phospho-4-(cytidine 5'-diphospho)-2-C-methyl-D-erythritol <=> 2-C-Methyl-D-erythritol 2,4-cyclodiphosphate + CMP (R05637, EC 4.6.1.12). Catalysed by 2-C-methyl-D-erythritol 2,4-cyclodiphosphate synthase: ispF (A8O29_005070).
6) 2-C-Methyl-D-erythritol 2,4-cyclodiphosphate => 1-Hydroxy-2-methyl-2-butenyl 4-diphosphate. 2-C-Methyl-D-erythritol 2,4-cyclodiphosphate + 2 Reduced ferredoxin <=> 1-Hydroxy-2-methyl-2-butenyl 4-diphosphate + H2O + 2 Oxidized ferredoxin (R08689, EC 1.17.7.1). Catalysed by (E)-4-hydroxy-3-methylbut-2-enyl-diphosphate synthase: ispG (A8O29_006220). Alternatively: 1-Hydroxy-2-methyl-2-butenyl 4-diphosphate + H2O + Oxidized flavodoxin <=> 2-C-Methyl-D-erythritol 2,4-cyclodiphosphate + Reduced flavodoxin (R10859, EC 1.17.7.3). Catalysed by (E)-4-hydroxy-3-methylbut-2-enyl-diphosphate synthase: ispG.
7) 1-Hydroxy-2-methyl-2-butenyl 4-diphosphate => Isopentenyl diphosphate. 1-Hydroxy-2-methyl-2-butenyl 4-diphosphate + 2 Reduced ferredoxin + 2 H+ <=> Isopentenyl diphosphate + 2 Oxidized ferredoxin + H2O (R05884, EC 1.17.7.4). Catalysed by 4-hydroxy-3-methylbut-2-en-1-yl diphosphate reductase: ispH (A8O29_019430).
8) Isopentenyl diphosphate <=> Dimethylallyl diphosphate (R01123, EC 5.3.3.2). Catalysed by isopentenyl-diphosphate Delta-isomerase: idi (A8O29_004555).

## C10-C20 isoprenoid biosynthesis, bacteria (module M00364, complete in this genome)
1) Dimethylallyl diphosphate + Isopentenyl diphosphate => Geranyl diphosphate. Dimethylallyl diphosphate + Isopentenyl diphosphate <=> Diphosphate + Geranyl diphosphate (R01658, EC 2.5.1.1). Catalysed by farnesyl diphosphate synthase: ispA (A8O29_017885).
2) Geranyl diphosphate + Isopentenyl diphosphate => trans,trans-Farnesyl diphosphate. Geranyl diphosphate + Isopentenyl diphosphate <=> Diphosphate + trans,trans-Farnesyl diphosphate (R02003, EC 2.5.1.10). Catalysed by farnesyl diphosphate synthase: ispA.
3) trans,trans-Farnesyl diphosphate + Isopentenyl diphosphate => Geranylgeranyl diphosphate. Reaction R02061. No gene is listed for this step.

## Further reactions
* Acetyl-CoA <=> Acetoacetyl-CoA. 2 Acetyl-CoA <=> CoA + Acetoacetyl-CoA (R00238, EC 2.3.1.9). Catalysed by acetyl-CoA C-acetyltransferase: A8O29_000490, A8O29_004680.
* trans-Anhydromevalonate 5-phosphate => Isopentenyl phosphate. trans-Anhydromevalonate 5-phosphate <=> Isopentenyl phosphate + CO2 (R12895, EC 4.1.1.126). Catalysed by flavin prenyltransferase: A8O29_006945.
* 1-Hydroxy-2-methyl-2-butenyl 4-diphosphate => Dimethylallyl diphosphate. Dimethylallyl diphosphate + 2 Oxidized ferredoxin + H2O <=> 1-Hydroxy-2-methyl-2-butenyl 4-diphosphate + 2 Reduced ferredoxin + 2 H+ (R08210, EC 1.17.7.4). Catalysed by 4-hydroxy-3-methylbut-2-en-1-yl diphosphate reductase: ispH.
* trans,trans-Farnesyl diphosphate => di-trans,poly-cis-Undecaprenyl diphosphate. trans,trans-Farnesyl diphosphate + 8 Isopentenyl diphosphate <=> di-trans,poly-cis-Undecaprenyl diphosphate + 8 Diphosphate (R06447, EC 2.5.1.31). Catalysed by undecaprenyl diphosphate synthase: ispU (A8O29_018730).
* trans,trans-Farnesyl diphosphate => all-trans-Octaprenyl diphosphate. trans,trans-Farnesyl diphosphate + 5 Isopentenyl diphosphate <=> all-trans-Octaprenyl diphosphate + 5 Diphosphate (R09248, EC 2.5.1.90). Catalysed by octaprenyl-diphosphate synthase: ispB (A8O29_003170).

## Modules complete in this genome
* C10-C20 isoprenoid biosynthesis, bacteria (M00364)
* C5 isoprenoid biosynthesis, non-mevalonate pathway (M00096)
